7,8-dihydroneopterin triphosphate biosynthesis in Vigna unguiculata

Class: Cofactor biosynthesis. Proteins placed by automatic annotation (unreviewed entries).

Sub-pathway: 7,8-dihydroneopterin triphosphate from GTP
Step 1 of 1: GTP cyclohydrolase I (EC 3.5.4.16). Genes: DEO72_LG8g2964 (A0A4D6MWC6), DEO72_LG10g2700 (A0A4D6NHQ6)
  GTP + H2O = 7,8-dihydroneopterin 3'-triphosphate + formate + H(+) [RHEA:17473]

Not placed at a step:
Other members. Genes: GTP1 (A0A0B5IPM9), DEO72_LG6g2829 (A0A4D6M9M7), DEO72_LG8g2965 (A0A4D6MU28), DEO72_LG8g2970 (A0A4D6MUX1), DEO72_LG8g2971 (A0A4D6MXP6), DEO72_LG8g2967 (A0A4D6MYG9)
